One subsystem of Gut microbiome atlas model msp_1984, a genome-scale metabolic model of unclassified Muribaculaceae (metagenomic species pangenome msp_1984): 8 reactions.
The model file names no subsystems; reactions are grouped by the subsystem or pathway that their identifiers have in BiGG, VMH, KEGG or MetaCyc, so a group may be only a fragment of its pathway.

1. 1-Deoxy-D-xylulose-5-phosphate pyruvate-lyase (carboxylating), EC 2.2.1.7
   Pyruvate + H+ + Glyceraldehyde3-phosphate => CO2 + 1-deoxy-D-xylulose5-phosphate  (cytosol)

2. Thiamin diphosphate phosphohydrolase, EC 3.6.1.15
   H2O + TPP => Phosphate + H+ + Thiamine phosphate  (cytosol)

3. ATP:thiamin-phosphate phosphotransferase, EC 2.7.4.16
   ATP + Thiamine phosphate <=> ADP + TPP  (cytosol)

4. thiamin phosphatase, extracellular, EC 3.1.3.-, 3.1.3.2
   H2O + Thiamine phosphate => Phosphate + H+ + Thiamin  (cytosol)

5. Thiamin hydrolase, EC 3.5.99.2
   H2O + Thiamin => H+ + Toxopyrimidine + 4-Methyl-5--2-hydroxyethyl-thiazole  (cytosol)

6. ATP:4-amino-5-hydroxymethyl-2-methylpyrimidine 5-phosphotransferase, EC 2.7.1.49
   ATP + Toxopyrimidine => ADP + 4-Amino-5-phosphomethyl-2-methylpyrimidine  (cytosol)

7. ATP:4-amino-2-methyl-5-phosphomethylpyrimidine phosphotransferase, EC 2.7.4.7
   ATP + 4-Amino-5-phosphomethyl-2-methylpyrimidine <=> ADP + 4-Amino-2-methyl-5-diphosphomethylpyrimidine  (cytosol)

8. 2-Methyl-4-amino-5-hydroxymethylpyrimidine-diphosphate:4-methyl-5-, EC 2.5.1.3
   H+ + 4-Methyl-5--2-phosphoethyl-thiazole + 4-Amino-2-methyl-5-diphosphomethylpyrimidine <=> PPi + Thiamine phosphate  (cytosol)

Subsystem: Thiamine metabolism